Vesicle trafficking > post-Golgi trafficking > coat protein recruiting > ARF-GTPase guanyl-nucleotide exchange > ARF-GEF factor (BIG)
Panicum hallii, MapMan bin assignment (PLAZA 5.0)

Identifier: 22.3.2.2.2
Parent bin: Vesicle trafficking > post-Golgi trafficking > coat protein recruiting > ARF-GTPase guanyl-nucleotide exchange

Genes assigned to this bin (4):
- Pahal.2G411800
- Pahal.1G070800
- Pahal.9G533000
- Pahal.4G080000
